Lipid metabolism > fatty acid metabolism > endoplasmic reticulum-localized fatty acid elongase (FAE) system > fatty acid elongation complex > condensing enzyme activities
Solanum lycopersicum, MapMan bin assignment (MapMan store resource 539)

Identifier: 5.1.6.1.1
Parent bin: Lipid metabolism > fatty acid metabolism > endoplasmic reticulum-localized fatty acid elongase (FAE) system > fatty acid elongation complex
Child terms with annotated genes: Lipid metabolism > fatty acid metabolism > endoplasmic reticulum-localized fatty acid elongase (FAE) system > fatty acid elongation complex > condensing enzyme activities > 3-ketoacyl-CoA synthase (KCS) (22); Lipid metabolism > fatty acid metabolism > endoplasmic reticulum-localized fatty acid elongase (FAE) system > fatty acid elongation complex > condensing enzyme activities > condensing enzyme (ELO) (8)

Lipid metabolism > fatty acid metabolism > endoplasmic reticulum-localized fatty acid elongase (FAE) system > fatty acid elongation complex > condensing enzyme activities > 3-ketoacyl-CoA synthase (KCS) (22):
Solyc05g009280 Solyc11g072980 LOC101252583 LOC101246151 LOC101244691 LOC101268510 Solyc12g006820 LOC101263606 LOC101268230 LOC101262858 Solyc06g053870 LOC101260402 CER6 Solyc08g067260 LOC101268746 LOC101255567 LOC101262214 Solyc06g053890 LOC101267160 Solyc02g063140 LOC101258036 Solyc06g053900

Lipid metabolism > fatty acid metabolism > endoplasmic reticulum-localized fatty acid elongase (FAE) system > fatty acid elongation complex > condensing enzyme activities > condensing enzyme (ELO) (8):
LOC101253978 LOC101263656 LOC104645217 Solyc01g104180 Solyc07g018240 Solyc07g018250 Solyc10g046810 Solyc10g046830
